Protein homeostasis > ubiquitin-proteasome system > N-degron pathways > Pro/N-degron pathway > GID ubiquitination complex > component GID5
Aquilegia oxysepala, MapMan bin assignment (PLAZA 5.0)

Identifier: 19.2.1.3.1.5
Parent bin: Protein homeostasis > ubiquitin-proteasome system > N-degron pathways > Pro/N-degron pathway > GID ubiquitination complex

Genes assigned to this bin (1):
- Aqoxy2G00130
